Pathway: Cationic antimicrobial peptide (CAMP) resistance - Comamonas piscis
KEGG pathway cpis01503
Organism: Comamonas piscis (Prokaryotes > Bacteria > Betaproteobacteria > Comamonas)
Derived from the reference map by orthology, which does not show that the pathway is active here.
Only part of this genome's gene assignments is listed here.
Class: Human Diseases > Drug resistance: antimicrobial

Cationic antimicrobial peptides (CAMPs) play an important role in host defense against microbial infection and are key components of the innate immune response. These are found among all classes of life ranging from prokaryotes to humans. In addition to the natural peptides, thousands of synthetic variants have been produced. CAMPs weaken the integrity of the bacterial inner and outer membranes and subsequently kill bacterial cells. On the other hand, bacteria have developed a number of mechanisms against CAMPs. These resistance mechanisms include decreased affinity to CAMPs by substitution of anionic cell surface constituents with cationic molecules; biosynthesis and crosslinking of cell envelope components; external trapping mechanisms that bind or neutralize the CAMPs by direct secretion of proteins, or the release of CAMPs binding molecules from the host cell surface; membrane efflux pumps; and production of peptidases.

Interactions and regulation (reference wiring, genes placed by orthology)
* Key: -> activation, -| inhibition, => induced expression, =| repressed expression, --- binding, -+- dissociation, ..> indirect effect, -/- lost interaction, ... state change.
* lpxA -> KDO2-lipid A

Genes
* lpxA (HS961_16395): UDP-N-acetylglucosamine acyltransferase [K00677; EC 2.3.1.129]
* HS961_00490: efflux RND transporter periplasmic adaptor subunit [K03585]
* HS961_13650: efflux RND transporter periplasmic adaptor subunit [K03585]
* HS961_10245: peptidyl-prolyl cis-trans isomerase [K03767; EC 5.2.1.8]
